# Tryptophan metabolism - Pacificitalea manganoxidans
KEGG pathway cmag00380
Organism: Pacificitalea manganoxidans (Prokaryotes > Bacteria > Alphaproteobacteria > Pacificitalea)
The steps and any description are KEGG's general ones. This genome's genes are matched to them by orthology.
Class: Metabolism > Amino acid metabolism

Reactions:
3-Hydroxyanthranilate => Cinnavalininate. 2 3-Hydroxyanthranilate + 4 Oxygen <=> Cinnavalininate + 2 Superoxide + 2 Hydrogen peroxide + 2 H+ (R02670, EC 1.11.1.6). Catalysed by catalase: CBW24_09505, CBW24_08875.
Indole-3-acetaldehyde => Indole-3-acetate. Indole-3-acetaldehyde + NAD+ + H2O <=> Indole-3-acetate + NADH + H+ (R02678, EC 1.2.1.3). Catalysed by aldehyde dehydrogenase (NAD+): CBW24_17770, CBW24_11110.
(Indol-3-yl)acetamide => Indole-3-acetate. (Indol-3-yl)acetamide + H2O <=> Indole-3-acetate + Ammonia (R03096, EC 3.5.1.4). Catalysed by amidase: CBW24_03800.
2-Oxoadipate => Glutaryl-CoA. 2-Oxoadipate + CoA + NAD+ <=> Glutaryl-CoA + CO2 + NADH + H+ (R01933, EC 1.2.1.-). Catalysed by dihydrolipoyl dehydrogenase: CBW24_09230, CBW24_08370, CBW24_13135; 2-oxoglutarate dehydrogenase E2 component (dihydrolipoamide succinyltransferase): CBW24_13120.
Glutaryl-CoA => Crotonoyl-CoA. Glutaryl-CoA + Electron-transferring flavoprotein <=> Crotonoyl-CoA + Reduced electron-transferring flavoprotein + CO2 (R02488, EC 1.3.8.6). Catalysed by glutaryl-CoA dehydrogenase: CBW24_11490.
Crotonoyl-CoA => (S)-3-Hydroxybutanoyl-CoA. (S)-3-Hydroxybutanoyl-CoA <=> Crotonoyl-CoA + H2O (R03026, EC 4.2.1.17). Catalysed by 3-hydroxyacyl-CoA dehydrogenase / enoyl-CoA hydratase / 3-hydroxybutyryl-CoA epimerase: CBW24_02670.
(S)-3-Hydroxybutanoyl-CoA => Acetoacetyl-CoA. (S)-3-Hydroxybutanoyl-CoA + NAD+ <=> Acetoacetyl-CoA + NADH + H+ (R01975, EC 1.1.1.35). Catalysed by 3-hydroxyacyl-CoA dehydrogenase / enoyl-CoA hydratase / 3-hydroxybutyryl-CoA epimerase: CBW24_02670.
Acetoacetyl-CoA => Acetyl-CoA. 2 Acetyl-CoA <=> CoA + Acetoacetyl-CoA (R00238, EC 2.3.1.9). Catalysed by acetyl-CoA C-acetyltransferase: CBW24_00245, CBW24_01385, CBW24_06960, CBW24_02665, CBW24_16140.
5-Hydroxyindoleacetaldehyde => 5-Hydroxyindoleacetate. 5-Hydroxyindoleacetaldehyde + NAD+ + H2O <=> 5-Hydroxyindoleacetate + H+ + NADH (R04903, EC 1.2.1.3). Catalysed by aldehyde dehydrogenase (NAD+): CBW24_17770, CBW24_11110.
